Organism: Bathycoccus prasinos. Proteins placed by automatic annotation (unreviewed entries).

Sub-pathway: L-threonine from L-aspartate
Step 1 of 5: aspartate kinase (EC 2.7.2.4); homoserine dehydrogenase (EC 1.1.1.3). Genes: Bathy10g00930 (K8EIM9)
  L-aspartate + ATP = 4-phospho-L-aspartate + ADP [RHEA:23776]
  L-homoserine + NADP(+) = L-aspartate 4-semialdehyde + NADPH + H(+) [RHEA:15761]
Step 2 of 5: aspartate-semialdehyde dehydrogenase (EC 1.2.1.11). Genes: Bathy01g02460 (K8E965)
  L-aspartate 4-semialdehyde + phosphate + NADP(+) = 4-phospho-L-aspartate + NADPH + H(+) [RHEA:24284]
Step 3 of 5: homoserine dehydrogenase (EC 1.1.1.3). Genes: Bathy15g00250 (K8FCX4)
  L-homoserine + NADP(+) = L-aspartate 4-semialdehyde + NADPH + H(+) [RHEA:15761]
Step 4 of 5: homoserine kinase (EC 2.7.1.39). Genes: Bathy08g02040 (K8EHL2)
  L-homoserine + ATP = O-phospho-L-homoserine + ADP + H(+) [RHEA:13985]

Not placed at a step:
Other members. Genes: Bathy01g01500 (K8E9U6)

Pathway: L-threonine biosynthesis (amino-acid biosynthesis) in Bathycoccus prasinos.
